Integrated stress response (ISR) signaling pathway - Crocosphaera watsonii
KEGG pathway cwa04156
Organism: Crocosphaera watsonii (Prokaryotes > Bacteria > Cyanobacteriota > Crocosphaera)
Projected from a reference pathway through KEGG orthologs, so not all of it need apply to this organism.
Class: Cellular Processes > Cell growth and death

## Genes
* CwatDRAFT_3711: Heat shock protein Hsp90:ATP-binding region, ATPase-like [K04079]
* CwatDRAFT_R0007: tRNA-Met [K14230]
* CwatDRAFT_R0032: tRNA-Met [K14230]
* CwatDRAFT_2041: Heat shock protein Hsp70 [K04043]
* CwatDRAFT_5320: Heat shock protein Hsp70 [K04043]
* CwatDRAFT_6498: Heat shock protein Hsp70 [K04043]
* CwatDRAFT_0976: Chaperonin Cpn60/TCP-1 [K04077; EC 5.6.1.7]
* CwatDRAFT_6138: Chaperonin Cpn60/TCP-1 [K04077; EC 5.6.1.7]
